# DNA replication - Haloferax volcanii SVX82
KEGG pathway hln03030
Organism: Haloferax volcanii SVX82 (Prokaryotes > Archaea > Methanobacteriota > Haloferax)
Derived from the reference map by orthology, which does not show that the pathway is active here.
Class: Genetic Information Processing > Replication and repair

Genes:
* dnag (SVXHx_2292): DNA primase [K02316; EC 2.7.7.101]
* rnhA (SVXHx_0690): Ribonuclease HI [K03469; EC 3.1.26.4]
* rnhA (SVXHx_4165): Ribonuclease HI [K03469; EC 3.1.26.4]
* rnhB (SVXHx_2642): Ribonuclease HII [K03470; EC 3.1.26.4]
* liga (SVXHx_2921): NAD-dependent DNA ligase [K01972; EC 6.5.1.2]
* polb2 (SVXHx_0816): DNA polymerase [K02319; EC 2.7.7.7]
* polb (SVXHx_0003): DNA polymerase II small subunit [K02323; EC 2.7.7.7]
* SVXHx_0062: DNA polymerase II large subunit [K02322; EC 2.7.7.7]
* mcm (SVXHx_0222): Replicative DNA helicase Mcm [K10726; EC 5.6.2.3]
* pris (SVXHx_1904): DNA primase small subunit [K02683; EC 2.7.7.102]
* pri2 (SVXHx_0176): Eukaryotic-type DNA primase, large subunit [K18882]
* rpa1-2 (SVXHx_0477): Single-stranded DNA-binding replication protein A (RPA), large (70 kD) subunit [K07466]
* dnan (SVXHx_0178): DNA polymerase sliding clamp [K04802]
* holb (SVXHx_0143): ATPase involved in DNA replication HolB, small subunit [K04801]
* holb2 (SVXHx_0205): ATPase involved in DNA replication HolB, small subunit [K04801]
* rfcL (SVXHx_2176): Replication factor C large subunit [K04800]
* dna2 (SVXHx_1836): DNA replication ATP-dependent helicase/nuclease Dna2 [K10742; EC 5.6.2.3, 3.1.-.-]
* fen1 (SVXHx_1746): 5'-3' exonuclease [K04799; EC 3.1.-.-]
* lig (SVXHx_1513): ATP-dependent DNA ligase [K10747; EC 6.5.1.1, 6.5.1.6, 6.5.1.7]
